Pentose phosphate pathway in Chitinophaga polysaccharea

Class: Carbohydrate degradation. Proteins placed by automatic annotation (unreviewed entries).

Sub-pathway: D-ribose 5-phosphate from D-ribulose 5-phosphate (non-oxidative stage)
Step 1 of 1: ribose-5-phosphate isomerase (EC 5.3.1.6). Genes: rpiA (FHW36_105148, A0A561PNM7)
  aldehydo-D-ribose 5-phosphate = D-ribulose 5-phosphate [RHEA:14657]

Sub-pathway: D-ribulose 5-phosphate from D-glucose 6-phosphate (oxidative stage)
Step 1 of 3: glucose-6-phosphate dehydrogenase (NADP(+)) (EC 1.1.1.49); glucose-6-phosphate dehydrogenase [NAD(P)(+)] (EC 1.1.1.363). Genes: zwf (FHW36_11270, A0A561P696), zwf (FHW36_106178, A0A561PLH3)
  D-glucose 6-phosphate + NADP(+) = 6-phospho-D-glucono-1,5-lactone + NADPH + H(+) [RHEA:15841]
Step 2 of 3: 6-phosphogluconolactonase (EC 3.1.1.31). Genes: pgl (FHW36_11269, A0A561P684)
  6-phospho-D-glucono-1,5-lactone + H2O = 6-phospho-D-gluconate + H(+) [RHEA:12556]
Step 3 of 3: phosphogluconate dehydrogenase (NADP(+)-dependent, decarboxylating) (EC 1.1.1.44). Genes: FHW36_11271 (A0A561P695)
  6-phospho-D-gluconate + NADP(+) = D-ribulose 5-phosphate + CO2 + NADPH [RHEA:10116]
